Arginine and proline metabolism - Nostoc cf. commune
KEGG pathway ncf00330
Organism: Nostoc cf. commune (Prokaryotes > Bacteria > Cyanobacteriota > Nostoc)
Derived from the reference map by orthology, which does not show that the pathway is active here.
Only part of this genome's gene assignments is listed here.
Class: Metabolism > Amino acid metabolism

Proline biosynthesis, glutamate => proline (module M00015, complete in this genome):
1. L-Glutamate => L-Glutamyl 5-phosphate. ATP + L-Glutamate <=> ADP + L-Glutamyl 5-phosphate (R00239, EC 2.7.2.11). Catalysed by glutamate 5-kinase: proB (ANSO36C_27050).
2. L-Glutamyl 5-phosphate => L-Glutamate 5-semialdehyde. L-Glutamate 5-semialdehyde + Orthophosphate + NADP+ <=> L-Glutamyl 5-phosphate + NADPH + H+ (R03313, EC 1.2.1.41). Catalysed by glutamate-5-semialdehyde dehydrogenase: proA_1 (ANSO36C_16550), proA_2 (ANSO36C_29270).
3. L-Glutamate 5-semialdehyde <=> (S)-1-Pyrroline-5-carboxylate. L-Glutamate 5-semialdehyde <=> (S)-1-Pyrroline-5-carboxylate + H2O (R03314). Non-enzymatic.
4. (S)-1-Pyrroline-5-carboxylate <=> L-Proline. L-Proline + NADP+ <=> (S)-1-Pyrroline-5-carboxylate + NADPH + H+ (R01251, EC 1.5.1.2). Catalysed by pyrroline-5-carboxylate reductase: proC (ANSO36C_20430).

Proline degradation, proline => glutamate (module M00970, complete in this genome):
1. L-Proline => (S)-1-Pyrroline-5-carboxylate. L-Proline + Quinone <=> (S)-1-Pyrroline-5-carboxylate + Hydroquinone (R01253, EC 1.5.5.2). Catalysed by RHH-type transcriptional regulator, proline utilization regulon repressor / proline dehydrogenase / delta 1-pyrroline-5-carboxylate dehydrogenase: putA (ANSO36C_09350).
2. (S)-1-Pyrroline-5-carboxylate <=> L-Glutamate 5-semialdehyde. L-Glutamate 5-semialdehyde <=> (S)-1-Pyrroline-5-carboxylate + H2O (R03314). Non-enzymatic.
3. L-Glutamate 5-semialdehyde => L-Glutamate. L-Glutamate 5-semialdehyde + NADP+ + H2O <=> L-Glutamate + NADPH + H+ (R13148, EC 1.2.1.88). Catalysed by RHH-type transcriptional regulator, proline utilization regulon repressor / proline dehydrogenase / delta 1-pyrroline-5-carboxylate dehydrogenase: putA.

Further reactions:
  L-Arginine => Agmatine. L-Arginine <=> Agmatine + CO2 (R00566, EC 4.1.1.19). Catalysed by arginine decarboxylase: speA_2 (ANSO36C_49730).
  N4-Acetylaminobutanal => 4-Acetamidobutanoate. N4-Acetylaminobutanal + NAD+ + H2O <=> 4-Acetamidobutanoate + NADH + H+ (R05050, EC 1.2.1.3). Catalysed by aldehyde dehydrogenase (NAD+): aldH (ANSO36C_29870).
  (S)-1-Pyrroline-5-carboxylate <=> L-Proline. L-Proline + NAD+ <=> (S)-1-Pyrroline-5-carboxylate + NADH + H+ (R01248, EC 1.5.1.2). Catalysed by pyrroline-5-carboxylate reductase: proC.
  L-Arginine => L-Ornithine. L-Arginine + 2 H2O <=> L-Ornithine + CO2 + 2 Ammonia (R13308, EC 3.5.3.27). Catalysed by arginine dihydrolase / ornithine cyclodeaminase: ANSO36C_21850.
  4-Guanidinobutanamide => 4-Guanidinobutanoate. 4-Guanidinobutanamide + H2O <=> 4-Guanidinobutanoate + Ammonia (R03180, EC 3.5.1.4). Catalysed by amidase: amiB2 (ANSO36C_11610).
  4-Aminobutyraldehyde => 4-Aminobutanoate. 4-Aminobutyraldehyde + NADP+ + H2O <=> 4-Aminobutanoate + NADPH + H+ (R01986, EC 1.2.1.3). Catalysed by aldehyde dehydrogenase (NAD+): aldH.
  4-Aminobutyraldehyde => 4-Aminobutanoate. 4-Aminobutyraldehyde + NAD+ + H2O <=> 4-Aminobutanoate + NADH + H+ (R02549, EC 1.2.1.3). Catalysed by aldehyde dehydrogenase (NAD+): aldH.
  Creatinine <=> Creatine. Creatinine + H2O <=> Creatine (R01884, EC 3.5.2.10). Catalysed by creatinine amidohydrolase: ANSO36C_03840, ANSO36C_15280.
  Creatinine => N-Methylhydantoin. Creatinine + H2O <=> N-Methylhydantoin + Ammonia (R02922, EC 3.5.4.21). Catalysed by cytosine/creatinine deaminase: ANSO36C_43780.
  N-Methylhydantoin <=> N-Carbamoylsarcosine. ATP + N-Methylhydantoin + 2 H2O <=> ADP + Orthophosphate + N-Carbamoylsarcosine (R03187, EC 3.5.2.14). Catalysed by N-methylhydantoinase B: ANSO36C_47700.
  L-Glutamate 5-semialdehyde => L-Glutamate. L-Glutamate 5-semialdehyde + NAD+ + H2O <=> L-Glutamate + NADH + H+ (R00245, EC 1.2.1.88). Catalysed by RHH-type transcriptional regulator, proline utilization regulon repressor / proline dehydrogenase / delta 1-pyrroline-5-carboxylate dehydrogenase: putA.
  (S)-1-Pyrroline-5-carboxylate => L-Glutamate. (S)-1-Pyrroline-5-carboxylate + NAD+ + 2 H2O <=> L-Glutamate + NADH + H+ (R00707, EC 1.2.1.88). Catalysed by RHH-type transcriptional regulator, proline utilization regulon repressor / proline dehydrogenase / delta 1-pyrroline-5-carboxylate dehydrogenase: putA.
  L-1-Pyrroline-3-hydroxy-5-carboxylate => Hydroxyproline. Hydroxyproline + NAD+ <=> L-1-Pyrroline-3-hydroxy-5-carboxylate + NADH + H+ (R03291, EC 1.5.1.2). Catalysed by pyrroline-5-carboxylate reductase: proC.
  L-1-Pyrroline-3-hydroxy-5-carboxylate => Hydroxyproline. Hydroxyproline + NADP+ <=> L-1-Pyrroline-3-hydroxy-5-carboxylate + NADPH + H+ (R03293, EC 1.5.1.2). Catalysed by pyrroline-5-carboxylate reductase: proC.
  L-4-Hydroxyglutamate semialdehyde => L-erythro-4-Hydroxyglutamate. L-erythro-4-Hydroxyglutamate + NADH + H+ <=> L-4-Hydroxyglutamate semialdehyde + NAD+ + H2O (R05051, EC 1.2.1.88). Catalysed by RHH-type transcriptional regulator, proline utilization regulon repressor / proline dehydrogenase / delta 1-pyrroline-5-carboxylate dehydrogenase: putA.
  L-erythro-4-Hydroxyglutamate => (4R)-4-Hydroxy-2-oxoglutarate. L-erythro-4-Hydroxyglutamate + 2-Oxoglutarate <=> (4R)-4-Hydroxy-2-oxoglutarate + L-Glutamate (R05052, EC 2.6.1.1). Catalysed by aspartate aminotransferase: aspC (ANSO36C_04980).
  L-1-Pyrroline-3-hydroxy-5-carboxylate => L-erythro-4-Hydroxyglutamate. L-1-Pyrroline-3-hydroxy-5-carboxylate + NAD+ + 2 H2O <=> L-erythro-4-Hydroxyglutamate + NADH + H+ (R04444, EC 1.2.1.88). Catalysed by RHH-type transcriptional regulator, proline utilization regulon repressor / proline dehydrogenase / delta 1-pyrroline-5-carboxylate dehydrogenase: putA.
  L-1-Pyrroline-3-hydroxy-5-carboxylate => L-erythro-4-Hydroxyglutamate. L-1-Pyrroline-3-hydroxy-5-carboxylate + NADP+ + 2 H2O <=> L-erythro-4-Hydroxyglutamate + NADPH + H+ (R04445, EC 1.2.1.88). Catalysed by RHH-type transcriptional regulator, proline utilization regulon repressor / proline dehydrogenase / delta 1-pyrroline-5-carboxylate dehydrogenase: putA.
  L-Ornithine <=> L-Proline. L-Ornithine <=> L-Proline + Ammonia (R00671, EC 4.3.1.12). Catalysed by arginine dihydrolase / ornithine cyclodeaminase: ANSO36C_21850.

Modules complete in this genome:
  Proline biosynthesis, glutamate => proline (M00015)
  Proline degradation, proline => glutamate (M00970)
